L-phenylalanine degradation in Pseudotamlana haliotis

Class: Amino-acid degradation. Proteins placed by automatic annotation (unreviewed entries).

Other members. Genes: fahA (F6U93_02105, A0A6N6MKK2)
